SRR22360834_bin.10 (ParkinsonLab/Chicken_microbiome), a genome-scale metabolic model of Candidatus Heritagella intestinalis: subsystems with one or two reactions (part 2 of 2)

L-glutamate degradation IX (via 4-aminobutanoate)
1. 3-Sulfo-L-alanine carboxy-lyase (taurine-forming), EC 4.1.1.29
   H+ + L-Cysteate => CO2 + Taurine  (cytosol)
   Genes: k141_33468_1081_5

taurine biosynthesis I
1. 3-Sulfo-L-alanine carboxy-lyase (taurine-forming), EC 4.1.1.29
   H+ + L-Cysteate => CO2 + Taurine  (cytosol)
   Genes: k141_33468_1081_5

chorismate biosynthesis from 3-dehydroquinate
1. Phosphoenolpyruvate:3-phosphoshikimate 5-O-(1-carboxyvinyl)-transferase, EC 2.5.1.19
   Phosphoenolpyruvate + 3-phosphoshikimate <=> Phosphate + 5-O--1-Carboxyvinyl-3-phosphoshikimate  (cytosol)
   Genes: k141_39447_2987_1734
2. 5-O-(1-Carboxyvinyl)-3-phosphoshikimate phosphate-lyase (chorismate-forming), EC 4.2.3.5, 4.6.1.4
   5-O--1-Carboxyvinyl-3-phosphoshikimate => Phosphate + Chorismate  (cytosol)
   Genes: k141_39447_1696_626

D-gluconate degradation
1. ATP:D-Gluconate 6-phosphotransferase, EC 2.7.1.12
   ATP + GLCN => H+ + ADP + 6-Phospho-D-gluconate  (cytosol)
   Genes: k141_38354_3798_2287

L-idonate degradation
1. ATP:D-Gluconate 6-phosphotransferase, EC 2.7.1.12
   ATP + GLCN => H+ + ADP + 6-Phospho-D-gluconate  (cytosol)
   Genes: k141_38354_3798_2287

sorbitol biosynthesis II
1. ATP:D-Gluconate 6-phosphotransferase, EC 2.7.1.12
   ATP + GLCN => H+ + ADP + 6-Phospho-D-gluconate  (cytosol)
   Genes: k141_38354_3798_2287

3-dehydroquinate biosynthesis I
1. Phosphoenolpyruvate:D-erythrose-4-phosphate C-(1-carboxyvinyl)transferase (phosphate hydrolysing, 2-carboxy-2-oxoethyl-forming), EC 2.5.1.54, 4.1.2.15
   H2O + Phosphoenolpyruvate + D-Erythrose4-phosphate => Phosphate + DAHP  (cytosol)
   Genes: k141_3453_1257_2159
2. 2-Dehydro-3-deoxy-D-arabino-heptonate 7-phosphate phosphate-lyase (cyclyzing), EC 4.2.3.4, 4.6.1.3
   DAHP => Phosphate + 5-Dehydroquinate  (cytosol)
   Genes: k141_39447_5417_4581

pyrimidine ribonucleosides degradation
1. Uridine:phosphate alpha-D-ribosyltransferase, EC 2.4.2.2, 2.4.2.3
   Phosphate + Uridine <=> Ribose 1-phosphate + Uracil  (cytosol)
   Genes: k141_70396_1607_2800
2. 5-fluorouridine:phosphate alpha-D-ribosyltransferase, EC 2.4.2.2, 2.4.2.3
   Ribose 1-phosphate + 5-FU <=> Phosphate + 5-Fluorouridine  (cytosol)
   Genes: k141_70396_1607_2800

L-lysine degradation V
1. L-2-Aminoadipate:2-oxoglutarate aminotransferase, EC 2.6.1.39
   2-Oxoglutarate + L-2-Aminoadipate <=> L-Glutamate + 2-Oxoadipate  (cytosol)
   Genes: k141_7424_2674_3843

Entner-Doudoroff shunt
1. 6-Phospho-D-gluconate hydro-lyase(2-dehydro-3-deoxy-6-phospho-D-gluconate-forming), EC 4.2.1.12
   6-Phospho-D-gluconate => H2O + 2-Keto-3-deoxy-6-phosphogluconate  (cytosol)
   Genes: k141_42243_1245_2909
2. 6-Phospho-D-gluconate hydro-lyase(2-dehydro-3-deoxy-6-phospho-D-gluconate-forming), EC 4.2.1.12
   6-Phospho-D-gluconate => H2O + 2-Dehydro-3-deoxy-D-galactonate 6-phosphate  (cytosol)
   Genes: k141_42243_1245_2909

CMP-legionaminate biosynthesis I
1. D-Glucosamine 1-phosphate 1,6-phosphomutase, EC 5.4.2.10
   D-Glucosamine1-phosphate <=> D-Glucosamine phosphate  (cytosol)
   Genes: k141_86497_214_1557

UDP-N-acetyl-D-glucosamine biosynthesis I
1. D-Glucosamine 1-phosphate 1,6-phosphomutase, EC 5.4.2.10
   D-Glucosamine1-phosphate <=> D-Glucosamine phosphate  (cytosol)
   Genes: k141_86497_214_1557

chitin derivatives degradation
1. N-Acetyl-D-glucosamine 1-phosphate 1,6-phosphomutase, EC 5.4.2.3, 2.7.5.2
   N-Acetyl-D-glucosamine 6-phosphate <=> N-Acetyl-D-glucosamine1-phosphate  (cytosol)
   Genes: k141_86497_214_1557

N-acetylneuraminate and N-acetylmannosamine degradation I
1. N-Acetyl-D-glucosamine 6-phosphate 2-epimerase, EC 5.1.3.9
   N-Acetyl-D-glucosamine 6-phosphate <=> N-Acetylmannosamine 6-phosphate  (cytosol)
   Genes: k141_86067_123_794
2. N-Acyl-D-glucosamine 6-phosphate 2-epimerase, EC 5.1.3.9
   N-Acyl-D-mannosamine 6-phosphate <=> N-Acyl-D-glucosamine 6-phosphate  (cytosol)
   Genes: k141_86067_123_794

purine deoxyribonucleosides salvage
1. ATP:(d)GMP phosphotransferase, EC 2.7.4.8
   H+ + ATP + dGMP <=> ADP + dGDP  (cytosol)
   Genes: k141_20855_2757_3314

lactate biosynthesis (archaea)
1. L-Fuculose-1-phosphate lactaldehyde-lyase, EC 4.1.2.17
   L-Fuculose1-phosphate <=> Glycerone-phosphate + L-Lactaldehyde  (cytosol)

L-arginine biosynthesis II (acetyl cycle)
1. N2-Acetyl-L-ornithine:2-oxoglutarate aminotransferase, EC 2.6.1.11, 2.6.1.69
   2-Oxoglutarate + N-Acetylornithine <=> L-Glutamate + 2-Acetamido-5-oxopentanoate  (cytosol)
   Genes: k141_82395_5906_4728
2. ATP:N-acetyl-L-glutamate 5-phosphotransferase, EC 2.7.2.8
   ATP + N-Acetyl-L-glutamate <=> ADP + n-acetylglutamyl-phosphate  (cytosol)
   Genes: k141_82395_6764_5925

L-ornithine biosynthesis I
1. N2-Acetyl-L-ornithine:2-oxoglutarate aminotransferase, EC 2.6.1.11, 2.6.1.69
   2-Oxoglutarate + N-Acetylornithine <=> L-Glutamate + 2-Acetamido-5-oxopentanoate  (cytosol)
   Genes: k141_82395_5906_4728
2. ATP:N-acetyl-L-glutamate 5-phosphotransferase, EC 2.7.2.8
   ATP + N-Acetyl-L-glutamate <=> ADP + n-acetylglutamyl-phosphate  (cytosol)
   Genes: k141_82395_6764_5925

L-arginine biosynthesis III (via N-acetyl-L-citrulline)
1. N2-Acetyl-L-ornithine:2-oxoglutarate aminotransferase, EC 2.6.1.11, 2.6.1.69
   2-Oxoglutarate + N-Acetylornithine <=> L-Glutamate + 2-Acetamido-5-oxopentanoate  (cytosol)
   Genes: k141_82395_5906_4728
2. ATP:N-acetyl-L-glutamate 5-phosphotransferase, EC 2.7.2.8
   ATP + N-Acetyl-L-glutamate <=> ADP + n-acetylglutamyl-phosphate  (cytosol)
   Genes: k141_82395_6764_5925

glycerol degradation III
1. Propane-1,3-diol:NAD+ 1-oxidoreductase, EC 1.1.1.202
   H+ + NADH + Propanal <=> NAD + Optal  (cytosol)
   Genes: k141_36751_2037_904
2. propane-1,3-diol:NAD+ 1-oxidoreductase, EC 1.1.1.202
   NAD + 1,3-Propanediol <=> H+ + NADH + 3-Hydroxypropanal  (cytosol)
   Genes: k141_36751_2037_904

D-xylose degradation IV
1. D-Xylonate hydro-lyase, EC 4.2.1.82
   D-Xylonate => H2O + 2-Dehydro-3-deoxy-D-xylonate  (cytosol)
   Genes: k141_42243_1191_2813

D-xylose degradation VI
1. D-Xylonate hydro-lyase, EC 4.2.1.82
   D-Xylonate => H2O + 2-Dehydro-3-deoxy-D-xylonate  (cytosol)
   Genes: k141_42243_1191_2813

L-arabinose degradation V
1. L-Arabinonate hydro-lyase, EC 4.2.1.25
   L-Arabinonate => H2O + 2-Dehydro-3-deoxy-L-pentonate  (cytosol)
   Genes: k141_42243_1245_2909

1,2-propanediol biosynthesis from lactate (engineered)
1. Propane-1,2-diol:NAD+ 1-oxidoreductase, EC 1.1.1.21, 1.1.1.139
   NADP + 1,2-Propanediol <=> H+ + NADPH + Lactaldehyde  (cytosol)
   Genes: k141_68007_2405_3241
2. Propane-1,2-diol:NAD+ 1-oxidoreductase, EC 1.1.1.21, 1.1.1.139
   NADP + (2S)-propane-1,2-diol <=> H+ + NADPH + L-Lactaldehyde  (cytosol)
   Genes: k141_68007_2405_3241

L-lysine biosynthesis I
1. LL-2,6-Diaminoheptanedioate 2-epimerase, EC 5.1.1.7
   LL-2,6-Diaminopimelate <=> meso-2,6-Diaminopimelate  (cytosol)
   Genes: k141_12228_38_793
2. N-Succinyl-L-2,6-diaminoheptanedioate:2-oxoglutarate amino-transferase, EC 2.6.1.17
   2-Oxoglutarate + N-Succinyl-L-2,6-diaminopimelate <=> L-Glutamate + N-Succinyl-L-2-amino-6-oxopimelate  (cytosol)
   Genes: k141_82395_5906_4728

L-lysine biosynthesis II
1. LL-2,6-Diaminoheptanedioate 2-epimerase, EC 5.1.1.7
   LL-2,6-Diaminopimelate <=> meso-2,6-Diaminopimelate  (cytosol)
   Genes: k141_12228_38_793

L-lysine biosynthesis VI
1. LL-2,6-Diaminoheptanedioate 2-epimerase, EC 5.1.1.7
   LL-2,6-Diaminopimelate <=> meso-2,6-Diaminopimelate  (cytosol)
   Genes: k141_12228_38_793

L-lysine biosynthesis III
1. meso-2,6-diaminoheptanedioate:NADP+ oxidoreductase (deaminating), EC 1.4.1.16
   H2O + NADP + meso-2,6-Diaminopimelate <=> H+ + NADPH + NH3 + L-2-Amino-6-oxopimelate  (cytosol)
   Genes: k141_79562_940_14

PWY-8416
1. CTP:D-ribitol-5-phosphate cytidylyltransferase, EC 2.7.7.40
   CTP + Ribitol 5-phosphate <=> PPi + H+ + CDP-ribitol  (cytosol)
   Genes: k141_27635_1256_1951

(R,R)-butanediol degradation
1. (R,R)-Butane-2,3-diol:NAD+ oxidoreductase, EC 1.1.1.4, 1.1.1.74
   NAD + BDOH <=> H+ + NADH + ACTN  (cytosol)
   Genes: k141_69732_327_1367

(R,R)-butanediol biosynthesis
1. (R,R)-Butane-2,3-diol:NAD+ oxidoreductase, EC 1.1.1.4, 1.1.1.74
   NAD + BDOH <=> H+ + NADH + ACTN  (cytosol)
   Genes: k141_69732_327_1367

D-galactonate degradation
1. D-Galactonate hydro-lyase, EC 4.2.1.140, 4.2.1.6
   D-Galactonate => H2O + 2-Dehydro-3-deoxy-D-galactonate  (cytosol)
   Genes: k141_42243_1245_2909

galactitol degradation
1. ATP:D-tagatose-6-phosphate 1-phosphotransferase, EC 2.7.1.11
   ATP + D-Tagatose 6-phosphate => H+ + ADP + D-Tagatose 1,6-biphosphate  (cytosol)
   Genes: k141_36938_1831_755 or k141_50203_1942_989

lactose and galactose degradation I
1. ATP:D-tagatose-6-phosphate 1-phosphotransferase, EC 2.7.1.11
   ATP + D-Tagatose 6-phosphate => H+ + ADP + D-Tagatose 1,6-biphosphate  (cytosol)
   Genes: k141_36938_1831_755 or k141_50203_1942_989

fructose degradation
1. ATP:D-tagatose-6-phosphate 1-phosphotransferase, EC 2.7.1.11
   ATP + D-Tagatose 6-phosphate => H+ + ADP + D-Tagatose 1,6-biphosphate  (cytosol)
   Genes: k141_36938_1831_755 or k141_50203_1942_989

N-acetyl-D-galactosamine degradation
1. ATP:D-tagatose-6-phosphate 1-phosphotransferase, EC 2.7.1.11
   ATP + D-Tagatose 6-phosphate => H+ + ADP + D-Tagatose 1,6-biphosphate  (cytosol)
   Genes: k141_36938_1831_755 or k141_50203_1942_989

D-galactosamine and N-acetyl-D-galactosamine degradation
1. ATP:D-tagatose-6-phosphate 1-phosphotransferase, EC 2.7.1.11
   ATP + D-Tagatose 6-phosphate => H+ + ADP + D-Tagatose 1,6-biphosphate  (cytosol)
   Genes: k141_36938_1831_755 or k141_50203_1942_989

L-proline degradation I
1. L-glutamate 5-semialdehyde dehydratase (spontaneous)
   L-Glutamate5-semialdehyde => H2O + H+ + 1-Pyrroline-5-carboxylate  (cytosol)
2. proline oxidase, EC 1.5.1.2
   L-Proline + Ubiquinone-8 => H+ + 1-Pyrroline-5-carboxylate + Ubiquinol-8  (cytosol)
   Genes: k141_82395_662_3

ethylene biosynthesis II (microbes)
1. L-glutamate 5-semialdehyde dehydratase (spontaneous)
   L-Glutamate5-semialdehyde => H2O + H+ + 1-Pyrroline-5-carboxylate  (cytosol)

indolmycin biosynthesis
1. L-glutamate 5-semialdehyde dehydratase (spontaneous)
   L-Glutamate5-semialdehyde => H2O + H+ + 1-Pyrroline-5-carboxylate  (cytosol)

L-arginine degradation II (AST pathway)
1. N2-succinyl-L-ornithine:2-oxoglutarate 5-aminotransferase, EC 2.6.1.81
   2-Oxoglutarate + N2-Succinyl-L-ornithine <=> L-Glutamate + N-Succinyl-L-glutamate 5-semialdehyde  (cytosol)
   Genes: k141_82395_5906_4728

inosine-5'-phosphate biosynthesis I
1. 1-(5-Phosphoribosyl)-5-amino-4-carboxyimidazole:L-aspartate ligase (ADP-forming), EC 6.3.2.6
   ATP + L-Aspartate + 5'-Phosphoribosyl-4-carboxy-5-aminoimidazole => Phosphate + H+ + ADP + SAICAR  (cytosol)
   Genes: k141_12228_875_1576

IMPSYN-HIGH-HCO3
1. 1-(5-Phosphoribosyl)-5-amino-4-carboxyimidazole:L-aspartate ligase (ADP-forming), EC 6.3.2.6
   ATP + L-Aspartate + 5'-Phosphoribosyl-4-carboxy-5-aminoimidazole => Phosphate + H+ + ADP + SAICAR  (cytosol)
   Genes: k141_12228_875_1576

PYR-TO-BUT-NADPH
1. (S)-3-Hydroxybutanoyl-CoA:NADP+ oxidoreductase, EC 1.1.1.36
   2 H+ + NADPH + Acetoacetyl-CoA => NADP + 3-Hydroxybutanoyl-CoA  (cytosol)
   Genes: k141_30584_1826_1083

arsenate detoxification III (mycothiol)
1. ATP phosphohydrolase (ferric-ion-transporting), EC 3.6.3.30, 7.2.2.e
   H2O [cytosol] + ATP [cytosol] + fe3 [extracellular space] => Phosphate [cytosol] + H+ [cytosol] + ADP [cytosol] + fe3 [cytosol]
   Genes: k141_43781_7362_8681 or k141_78260_2285_3979

arsenate detoxification II
1. ATP phosphohydrolase (ferric-ion-transporting), EC 3.6.3.30, 7.2.2.e
   H2O [cytosol] + ATP [cytosol] + fe3 [extracellular space] => Phosphate [cytosol] + H+ [cytosol] + ADP [cytosol] + fe3 [cytosol]
   Genes: k141_43781_7362_8681 or k141_78260_2285_3979

roxarsone degradation I
1. ATP phosphohydrolase (ferric-ion-transporting), EC 3.6.3.30, 7.2.2.e
   H2O [cytosol] + ATP [cytosol] + fe3 [extracellular space] => Phosphate [cytosol] + H+ [cytosol] + ADP [cytosol] + fe3 [cytosol]
   Genes: k141_43781_7362_8681 or k141_78260_2285_3979

arsenate detoxification I
1. ATP phosphohydrolase (ferric-ion-transporting), EC 3.6.3.30, 7.2.2.e
   H2O [cytosol] + ATP [cytosol] + fe3 [extracellular space] => Phosphate [cytosol] + H+ [cytosol] + ADP [cytosol] + fe3 [cytosol]
   Genes: k141_43781_7362_8681 or k141_78260_2285_3979

methylerythritol phosphate pathway I
1. 2C-methyl-D-erythritol 2,4 cyclodiphosphate dehydratase, EC 1.17.7.3
   H+ + NADH + 2-C-methyl-D-erythritol2-4-cyclodiphosphate => H2O + NAD + 1-Hydroxy-2-methyl-2-butenyl 4-diphosphate  (cytosol)
   Genes: k141_48597_3572_2529
2. (E)-4-hydroxy-3-methylbut-2-enyl-diphosphate synthase, EC 1.17.7.3
   2 H+ + 2-C-methyl-D-erythritol2-4-cyclodiphosphate + 2 Reducedferredoxin => H2O + 1-Hydroxy-2-methyl-2-butenyl 4-diphosphate + 2 Oxidizedferredoxin  (cytosol)
   Genes: k141_48597_3572_2529

biotin-carboxyl carrier protein assembly
1. Acetyl-CoA carbon-dioxide ligase, EC 2.1.3.15
   Acetyl-CoA + carboxybiotin => Malonyl-CoA + BIOT  (cytosol)
2. Acetyl-CoA:carbon-dioxide ligase (ADP-forming), EC 2.1.3.15
   Acetyl-CoA + Carboxybiotin-carboxyl-carrier protein => Malonyl-CoA + Holo-[carboxylase]  (cytosol)

3-hydroxypropanoate cycle
1. Acetyl-CoA carbon-dioxide ligase, EC 2.1.3.15
   Acetyl-CoA + carboxybiotin => Malonyl-CoA + BIOT  (cytosol)
2. Acetyl-CoA:carbon-dioxide ligase (ADP-forming), EC 2.1.3.15
   Acetyl-CoA + Carboxybiotin-carboxyl-carrier protein => Malonyl-CoA + Holo-[carboxylase]  (cytosol)

glyoxylate assimilation
1. Acetyl-CoA carbon-dioxide ligase, EC 2.1.3.15
   Acetyl-CoA + carboxybiotin => Malonyl-CoA + BIOT  (cytosol)
2. Acetyl-CoA:carbon-dioxide ligase (ADP-forming), EC 2.1.3.15
   Acetyl-CoA + Carboxybiotin-carboxyl-carrier protein => Malonyl-CoA + Holo-[carboxylase]  (cytosol)

candicidin biosynthesis
1. Acetyl-CoA carbon-dioxide ligase, EC 2.1.3.15
   Acetyl-CoA + carboxybiotin => Malonyl-CoA + BIOT  (cytosol)
2. Acetyl-CoA:carbon-dioxide ligase (ADP-forming), EC 2.1.3.15
   Acetyl-CoA + Carboxybiotin-carboxyl-carrier protein => Malonyl-CoA + Holo-[carboxylase]  (cytosol)

mycobactin biosynthesis
1. Malonyl-CoA:[acyl-carrier-protein] S-malonyltransferase, EC 2.3.1.39
   Malonyl-CoA + ACP => CoA + Malonyl-acyl-carrierprotein-  (cytosol)
   Genes: k141_30584_2791_1868 or k141_86561_1440_514

mupirocin biosynthesis
1. Malonyl-CoA:[acyl-carrier-protein] S-malonyltransferase, EC 2.3.1.39
   Malonyl-CoA + ACP => CoA + Malonyl-acyl-carrierprotein-  (cytosol)
   Genes: k141_30584_2791_1868 or k141_86561_1440_514

bryostatin biosynthesis
1. Malonyl-CoA:[acyl-carrier-protein] S-malonyltransferase, EC 2.3.1.39
   Malonyl-CoA + ACP => CoA + Malonyl-acyl-carrierprotein-  (cytosol)
   Genes: k141_30584_2791_1868 or k141_86561_1440_514

pederin biosynthesis
1. Malonyl-CoA:[acyl-carrier-protein] S-malonyltransferase, EC 2.3.1.39
   Malonyl-CoA + ACP => CoA + Malonyl-acyl-carrierprotein-  (cytosol)
   Genes: k141_30584_2791_1868 or k141_86561_1440_514

PWY-8438
1. Malonyl-CoA:[acyl-carrier-protein] S-malonyltransferase, EC 2.3.1.39
   Malonyl-CoA + ACP => CoA + Malonyl-acyl-carrierprotein-  (cytosol)
   Genes: k141_30584_2791_1868 or k141_86561_1440_514

L-selenocysteine biosynthesis I (bacteria)
1. L-Serine:tRNA(Ser) ligase (AMP-forming), EC 6.1.1.11
   ATP + L-Serine + tRNA(Ser) <=> PPi + 2 H+ + AMP + L-Seryl-tRNA(Ser)  (cytosol)
   Genes: k141_873_4534_5808

acyl-[acyl-carrier protein] thioesterase pathway
1. Dodecanoyl-[acyl-carrier-protein] hydrolase, EC 3.1.2.21
   H2O + Dodecanoyl-ACP => H+ + ACP + ddca  (cytosol)
   Genes: k141_14324_2469_4067

palmitoleate biosynthesis II (plants and bacteria)
1. Dodecanoyl-[acyl-carrier-protein] hydrolase, EC 3.1.2.21
   H2O + Dodecanoyl-ACP => H+ + ACP + ddca  (cytosol)
   Genes: k141_14324_2469_4067

bacterial bioluminescence
1. Dodecanoyl-[acyl-carrier-protein] hydrolase, EC 3.1.2.21
   H2O + Dodecanoyl-ACP => H+ + ACP + ddca  (cytosol)
   Genes: k141_14324_2469_4067

mycobacterial sulfolipid biosynthesis
1. Dodecanoyl-[acyl-carrier-protein] hydrolase, EC 3.1.2.21
   H2O + Dodecanoyl-ACP => H+ + ACP + ddca  (cytosol)
   Genes: k141_14324_2469_4067

pyrimidine deoxyribonucleotide phosphorylation
1. ATP:deoxynucleoside-phosphate phosphotransferase, EC 2.7.4.25, 2.7.4.14, 2.7.4.13
   ATP + Deoxynucleoside phosphate <=> ADP + Deoxynucleoside diphosphate  (cytosol)
   Genes: k141_28001_547_1140

tetrapyrrole biosynthesis I (from glutamate)
1. L-Glutamate:tRNA(Glu) ligase (AMP-forming), EC 6.1.1.17
   ATP + L-Glutamate + tRNA-Glu => PPi + H+ + AMP + L-Glutamyl-tRNA-Glu  (cytosol)
   Genes: k141_56333_1343_3

glutaminyl-tRNAgln biosynthesis via transamidation
1. L-Glutamate:tRNA(Glu) ligase (AMP-forming), EC 6.1.1.17
   ATP + L-Glutamate + tRNA-Glu => PPi + H+ + AMP + L-Glutamyl-tRNA-Glu  (cytosol)
   Genes: k141_56333_1343_3

methylerythritol phosphate pathway II
1. (E)-4-hydroxy-3-methylbut-2-en-1-yl-diphosphate:protein-disulfide, EC 1.17.7.1, 1.17.4.3
   2-C-methyl-D-erythritol2-4-cyclodiphosphate + Protein dithiol => H2O + 1-Hydroxy-2-methyl-2-butenyl 4-diphosphate + Protein disulfide  (cytosol)
   Genes: k141_48597_3572_2529
2. (E)-4-hydroxy-3-methylbut-2-enyl-diphosphate synthase, EC 1.17.7.3
   2 H+ + 2-C-methyl-D-erythritol2-4-cyclodiphosphate + 2 Reducedferredoxin => H2O + 1-Hydroxy-2-methyl-2-butenyl 4-diphosphate + 2 Oxidizedferredoxin  (cytosol)
   Genes: k141_48597_3572_2529

L-malate degradation I
1. malolactic enzyme, EC 4.1.1.101
   H+ + L-Malate => CO2 + L-Lactate  (cytosol)
   Genes: k141_10279_3864_2881 or k141_37695_2563_3501

proline to cytochrome bo oxidase electron transfer
1. proline oxidase, EC 1.5.1.2
   L-Proline + Ubiquinone-8 => H+ + 1-Pyrroline-5-carboxylate + Ubiquinol-8  (cytosol)
   Genes: k141_82395_662_3

(5R)-carbapenem carboxylate biosynthesis
1. proline oxidase, EC 1.5.1.2
   L-Proline + Ubiquinone-8 => H+ + 1-Pyrroline-5-carboxylate + Ubiquinol-8  (cytosol)
   Genes: k141_82395_662_3

mono-trans, poly-cis decaprenyl phosphate biosynthesis
1. (2Z,6E)-farnesyl-diphosphate:isopentenyl-diphosphate farnesylcistransferase (adding 7 isopentenyl units), EC 2.5.1.86
   7 Isopentenyldiphosphate + (2Z,6E)-Farnesyl diphosphate => 7 PPi + 9 H+ + (2Z,6Z,10Z,14Z,18Z,22Z,26Z,30Z,34E)-Decaprenyl diphosphate  (cytosol)
   Genes: k141_36271_2313_1582

L-alanine biosynthesis III
1. RXN-9787, EC 2.8.1.7
   L-Cysteine + a [ThiI sulfur-carrier protein]-L-cysteine => L-Alanine + a ThiI persulfide  (cytosol)
   Genes: k141_7816_2936_1944
2. RXN-9788, EC 2.8.1.7
   a ThiI persulfide + Adenylated-ThiS-Proteins + 2 Reducedferredoxin => AMP + a [ThiI sulfur-carrier protein]-L-cysteine + C-terminal Gly-NH-CH(2)-C(O)SH residue + 2 Oxidizedferredoxin  (cytosol)
   Genes: k141_7816_2936_1944

molybdopterin biosynthesis
1. RXN-9787, EC 2.8.1.7
   L-Cysteine + a [ThiI sulfur-carrier protein]-L-cysteine => L-Alanine + a ThiI persulfide  (cytosol)
   Genes: k141_7816_2936_1944
2. RXN-9788, EC 2.8.1.7
   a ThiI persulfide + Adenylated-ThiS-Proteins + 2 Reducedferredoxin => AMP + a [ThiI sulfur-carrier protein]-L-cysteine + C-terminal Gly-NH-CH(2)-C(O)SH residue + 2 Oxidizedferredoxin  (cytosol)
   Genes: k141_7816_2936_1944

thiazole component of thiamine diphosphate biosynthesis II
1. RXN-9787, EC 2.8.1.7
   L-Cysteine + a [ThiI sulfur-carrier protein]-L-cysteine => L-Alanine + a ThiI persulfide  (cytosol)
   Genes: k141_7816_2936_1944
2. RXN-9788, EC 2.8.1.7
   a ThiI persulfide + Adenylated-ThiS-Proteins + 2 Reducedferredoxin => AMP + a [ThiI sulfur-carrier protein]-L-cysteine + C-terminal Gly-NH-CH(2)-C(O)SH residue + 2 Oxidizedferredoxin  (cytosol)
   Genes: k141_7816_2936_1944

thiazole component of thiamine diphosphate biosynthesis I
1. RXN-9787, EC 2.8.1.7
   L-Cysteine + a [ThiI sulfur-carrier protein]-L-cysteine => L-Alanine + a ThiI persulfide  (cytosol)
   Genes: k141_7816_2936_1944
2. RXN-9788, EC 2.8.1.7
   a ThiI persulfide + Adenylated-ThiS-Proteins + 2 Reducedferredoxin => AMP + a [ThiI sulfur-carrier protein]-L-cysteine + C-terminal Gly-NH-CH(2)-C(O)SH residue + 2 Oxidizedferredoxin  (cytosol)
   Genes: k141_7816_2936_1944

[2Fe-2S] iron-sulfur cluster biosynthesis
1. RXN-9787, EC 2.8.1.7
   L-Cysteine + a [ThiI sulfur-carrier protein]-L-cysteine => L-Alanine + a ThiI persulfide  (cytosol)
   Genes: k141_7816_2936_1944
2. RXN-9788, EC 2.8.1.7
   a ThiI persulfide + Adenylated-ThiS-Proteins + 2 Reducedferredoxin => AMP + a [ThiI sulfur-carrier protein]-L-cysteine + C-terminal Gly-NH-CH(2)-C(O)SH residue + 2 Oxidizedferredoxin  (cytosol)
   Genes: k141_7816_2936_1944

tRNA-uridine 2-thiolation and selenation (bacteria)
1. RXN-9787, EC 2.8.1.7
   L-Cysteine + a [ThiI sulfur-carrier protein]-L-cysteine => L-Alanine + a ThiI persulfide  (cytosol)
   Genes: k141_7816_2936_1944
2. RXN-9788, EC 2.8.1.7
   a ThiI persulfide + Adenylated-ThiS-Proteins + 2 Reducedferredoxin => AMP + a [ThiI sulfur-carrier protein]-L-cysteine + C-terminal Gly-NH-CH(2)-C(O)SH residue + 2 Oxidizedferredoxin  (cytosol)
   Genes: k141_7816_2936_1944

bis(guanylyl molybdopterin) cofactor sulfurylation
1. RXN-9787, EC 2.8.1.7
   L-Cysteine + a [ThiI sulfur-carrier protein]-L-cysteine => L-Alanine + a ThiI persulfide  (cytosol)
   Genes: k141_7816_2936_1944
2. RXN-9788, EC 2.8.1.7
   a ThiI persulfide + Adenylated-ThiS-Proteins + 2 Reducedferredoxin => AMP + a [ThiI sulfur-carrier protein]-L-cysteine + C-terminal Gly-NH-CH(2)-C(O)SH residue + 2 Oxidizedferredoxin  (cytosol)
   Genes: k141_7816_2936_1944

cytidylyl molybdenum cofactor sulfurylation
1. RXN-9787, EC 2.8.1.7
   L-Cysteine + a [ThiI sulfur-carrier protein]-L-cysteine => L-Alanine + a ThiI persulfide  (cytosol)
   Genes: k141_7816_2936_1944
2. RXN-9788, EC 2.8.1.7
   a ThiI persulfide + Adenylated-ThiS-Proteins + 2 Reducedferredoxin => AMP + a [ThiI sulfur-carrier protein]-L-cysteine + C-terminal Gly-NH-CH(2)-C(O)SH residue + 2 Oxidizedferredoxin  (cytosol)
   Genes: k141_7816_2936_1944

THIAZOLE-SYN-GS1
1. RXN-9787, EC 2.8.1.7
   L-Cysteine + a [ThiI sulfur-carrier protein]-L-cysteine => L-Alanine + a ThiI persulfide  (cytosol)
   Genes: k141_7816_2936_1944
2. RXN-9788, EC 2.8.1.7
   a ThiI persulfide + Adenylated-ThiS-Proteins + 2 Reducedferredoxin => AMP + a [ThiI sulfur-carrier protein]-L-cysteine + C-terminal Gly-NH-CH(2)-C(O)SH residue + 2 Oxidizedferredoxin  (cytosol)
   Genes: k141_7816_2936_1944

(1,4)-beta-D-xylan degradation
1. Extracellular xylooligosaccharide degradation, EC 3.2.1.37
   9 H2O + Xylan-b-1-4-e0 => 10 Xylose  (extracellular space)
   Genes: k141_2110_2724_175